# Protein homeostasis > proteolysis > threonine-type peptidase activities

Organism: Glycine max
Source: MapMan bin assignment (PLAZA 5.0)

Protein homeostasis > proteolysis > threonine-type peptidase activities > T3-class gamma-glutamyl transpeptidase (GGT) (5):
- LOC100777131 (glutathione hydrolase 3)
- LOC100797040 (glutathione hydrolase 1)
- LOC100810474 (glutathione hydrolase 3)
- LOC100813586 (glutathione hydrolase 1)
- LOC100819288 (glutathione hydrolase 1)

Identifier: 19.4.4
Parent bin: Protein homeostasis > proteolysis
Child terms with annotated genes: Protein homeostasis > proteolysis > threonine-type peptidase activities > T3-class gamma-glutamyl transpeptidase (GGT) (5)
